One subsystem of EMBL GEMs Desulfotomaculum arcticum DSM 17038, a genome-scale metabolic model of Desulfotomaculum arcticum DSM 17038: 33 reactions and 27 genes.
The model file names no subsystems; reactions are grouped by the subsystem or pathway that their identifiers have in BiGG, VMH, KEGG or MetaCyc, so a group may be only a fragment of its pathway.

reaction | equation | compartment | EC | gene rule | PMID
Acetaldehyde reversible transport | Acetaldehyde [extracellular space] <-> Acetaldehyde [cytosol] | several | - | none (spontaneous) | -
Alpha ketoglutaratemalate transporter | 2-Oxoglutarate [cytosol] + L-Malate [extracellular space] <-> L-Malate [cytosol] + 2-Oxoglutarate [extracellular space] | several | - | WP_092468622.1 | -
L alanine reversible transport via proton symport | L-Alanine [extracellular space] + H+ [extracellular space] <-> L-Alanine [cytosol] + H+ [cytosol] | several | - | WP_092472308.1 or WP_092472549.1 | -
Alanine-Sodium symporter | L-Alanine [extracellular space] + Sodium [extracellular space] -> L-Alanine [cytosol] + Sodium [cytosol] | several | - | WP_092472549.1 | -
L arganine reversible transport via proton symport | L-Arginine [extracellular space] + H+ [extracellular space] -> L-Arginine [cytosol] + H+ [cytosol] | several | - | WP_092471529.1 | -
ARGtiDF | L-Arginine [extracellular space] <-> L-Arginine [cytosol] | several | - | WP_092473232.1 | -
Benzoate transport (diffusion) | Benzoate [extracellular space] <-> Benzoate [cytosol] | several | - | none (spontaneous) | -
Lysine/Cadaverine antiporter | 1,5-Diaminopentane [cytosol] + H+ [extracellular space] + L-Lysine [extracellular space] -> H+ [cytosol] + L-Lysine [cytosol] + 1,5-Diaminopentane [extracellular space] | several | - | - | -
LYStiDF | L-Lysine [extracellular space] <-> L-Lysine [cytosol] | several | - | WP_092473232.1 | -
Choline transport via proton symport | Choline [extracellular space] + H+ [extracellular space] <-> Choline [cytosol] + H+ [cytosol] | several | - | - | -
CO2 transporter via diffusion | CO2 [extracellular space] <-> CO2 [cytosol] | several | - | none (spontaneous) | -
CO transporter via diffusion | Carbon monoxide [cytosol] <-> Carbon monoxide [extracellular space] | several | - | - | -
D lactate transport via proton symport | H+ [extracellular space] + D-Lactate [extracellular space] <-> H+ [cytosol] + D-Lactate [cytosol] | several | - | WP_092468877.1 | -
Glycolate transport via proton symport, reversible | Glycolate [extracellular space] + H+ [extracellular space] <-> Glycolate [cytosol] + H+ [cytosol] | several | - | WP_092468877.1 | -
Glycine reversible transport via proton symport | Glycine [extracellular space] + H+ [extracellular space] <-> Glycine [cytosol] + H+ [cytosol] | several | - | WP_092472549.1 | -
H2O transport via diffusion | H2O [extracellular space] <-> H2O [cytosol] | several | - | none (spontaneous) | -
H2St | Hydrogen sulfide [extracellular space] <-> Hydrogen sulfide [cytosol] | several | - | none (spontaneous) | -
Potassium reversible transport  via proton symport | H+ [extracellular space] + Potassium [extracellular space] -> H+ [cytosol] + Potassium [cytosol] | several | - | WP_092469583.1 or WP_092471715.1 or (WP_092471714.1 and WP_092471715.1) | -
L lactate reversible transport via proton symport | H+ [extracellular space] + L-Lactate [extracellular space] <-> H+ [cytosol] + L-Lactate [cytosol] | several | - | WP_092468877.1 | -
L lysine reversible transport via proton symport | H+ [extracellular space] + L-Lysine [extracellular space] -> H+ [cytosol] + L-Lysine [cytosol] | several | - | WP_092471937.1 | -
Maltotetraose transport via ABC system | ATP [cytosol] + H2O [cytosol] + Maltotetraose [extracellular space] -> ADP [cytosol] + H+ [cytosol] + Maltotetraose [cytosol] + Phosphate [cytosol] | several | 3.6.3 | - | -
Sodium proton antiporter  HNA is 11 | Sodium [cytosol] + H+ [extracellular space] -> H+ [cytosol] + Sodium [extracellular space] | several | - | WP_092471460.1 or WP_092471679.1 or WP_092472722.1 | -
Ammonia reversible transport | Ammonium [extracellular space] <-> Ammonium [cytosol] | several | - | WP_092470417.1 or WP_092471637.1 (can also be spontaneous) | -
NO transport (diffusion) | Nitric oxide [extracellular space] <-> Nitric oxide [cytosol] | several | - | - | -
O2 transport  diffusion | O2 [extracellular space] <-> O2 [cytosol] | several | - | none (spontaneous) | -
Ornithine transport via diffusion | Ornithine [extracellular space] <-> Ornithine [cytosol] | several | - | WP_092473232.1 | -
Phosphate reversible transport via symport | H+ [extracellular space] + Phosphate [extracellular space] <-> H+ [cytosol] + Phosphate [cytosol] | several | - | WP_092468583.1 or WP_092469648.1 or WP_092471483.1 | -
Pantothenate sodium symporter | Sodium [extracellular space] + (R)-Pantothenate [extracellular space] <-> Sodium [cytosol] + (R)-Pantothenate [cytosol] | several | - | WP_092473051.1 | -
L proline reversible transport via proton symport | H+ [extracellular space] + L-Proline [extracellular space] <-> H+ [cytosol] + L-Proline [cytosol] | several | - | WP_092469303.1 or WP_092471927.1 or WP_092472175.1 or WP_092473301.1 | -
Na+/Proline-L symporter | Sodium [extracellular space] + L-Proline [extracellular space] -> Sodium [cytosol] + L-Proline [cytosol] | several | - | WP_092468839.1 or WP_092469303.1 or WP_092473933.1 | -
SO4t4 2 | 2 Sodium [extracellular space] + Sulfate [extracellular space] -> 2 Sodium [cytosol] + Sulfate [cytosol] | several | - | WP_092468620.1 | -
Spermidine transport out via proton antiport | Spermidine [cytosol] + H+ [extracellular space] -> H+ [cytosol] + Spermidine [extracellular space] | several | - | WP_092474101.1 | -
Urea transport via facilitate diffusion | Urea [extracellular space] <-> Urea [cytosol] | several | - | - | -

Subsystem: Transport, extracellular